1,6-anhydro-N-acetylmuramate degradation in Cocleimonas flava

Class: Amino-sugar metabolism. Proteins placed by automatic annotation (unreviewed entries).

Member: anhydro-N-acetylmuramic acid kinase (EC 2.7.1.170). Genes: anmK (EV695_1241, A0A4R1F528)
  1,6-anhydro-N-acetyl-beta-muramate + ATP + H2O = N-acetyl-D-muramate 6-phosphate + ADP + H(+) [RHEA:24952]
